L-proline biosynthesis in Oryzias javanicus

Class: Amino-acid biosynthesis. Proteins placed by automatic annotation (unreviewed entries).

Sub-pathway: L-glutamate 5-semialdehyde from L-glutamate
Step 2 of 2: glutamate-5-semialdehyde dehydrogenase (EC 1.2.1.41); glutamate 5-kinase (EC 2.7.2.11). Genes: OJAV_G00190920 (A0A3S2PF96)
  L-glutamate 5-semialdehyde + phosphate + NADP(+) = L-glutamyl 5-phosphate + NADPH + H(+) [RHEA:19541]
  L-glutamate + ATP = L-glutamyl 5-phosphate + ADP [RHEA:14877]

Sub-pathway: L-glutamate 5-semialdehyde from L-ornithine
Step 1 of 1: ornithine aminotransferase (EC 2.6.1.13). Genes: OJAV_G00191660 (A0A3S2LRT4)
  a 2-oxocarboxylate + L-ornithine = L-glutamate 5-semialdehyde + an L-alpha-amino acid [RHEA:13877]
  L-ornithine + 2-oxoglutarate = L-glutamate 5-semialdehyde + L-glutamate [RHEA:25160]

Sub-pathway: L-proline from L-glutamate 5-semialdehyde
Step 1 of 1: pyrroline-5-carboxylate reductase (EC 1.5.1.2). Genes: OJAV_G00079100 (A0A3S2MLJ1), OJAV_G00002150 (A0A437DMN1)
  L-proline + NAD(+) = (S)-1-pyrroline-5-carboxylate + NADH + 2 H(+) [RHEA:14105]
  L-proline + NADP(+) = (S)-1-pyrroline-5-carboxylate + NADPH + 2 H(+) [RHEA:14109]
Step 1 of 1: pyrroline-5-carboxylate reductase (EC 1.5.1.2). Genes: OJAV_G00033600 (A0A3S2PH96)
  L-proline + NADP(+) = (S)-1-pyrroline-5-carboxylate + NADPH + 2 H(+) [RHEA:14109]
  L-proline + NAD(+) = (S)-1-pyrroline-5-carboxylate + NADH + 2 H(+) [RHEA:14105]
